Chromatin organisation > post-translational histone modification > PRC1 bifunctional histone ubiquitination and methylation reader complex > associated factors > methylation reader (SHL/EBS)
Cucumis sativus L., MapMan bin assignment (PLAZA 5.0)

Identifier: 12.3.6.2.1
Parent bin: Chromatin organisation > post-translational histone modification > PRC1 bifunctional histone ubiquitination and methylation reader complex > associated factors

Genes assigned to this bin (3):
- CsaV3_1G046090
- CsaV3_7G000170
- CsaV3_7G003320
